# Cell wall organisation > hemicellulose > heteromannan > biosynthesis

Organism: Daucus carota
Source: MapMan bin assignment (PLAZA 5.0)

Cell wall organisation > hemicellulose > heteromannan > biosynthesis > mannan synthase activities (22):
DCAR_001721, DCAR_002316, DCAR_010541, DCAR_014577, DCAR_014997, DCAR_015482, DCAR_015483, DCAR_017630, DCAR_017631, DCAR_018305, DCAR_018743, DCAR_018744, DCAR_019037, DCAR_019038, DCAR_019040, DCAR_019041, DCAR_019042, DCAR_019043, DCAR_020409, DCAR_020816, DCAR_028256, DCAR_030902

Cell wall organisation > hemicellulose > heteromannan > biosynthesis > mannan biosynthesis accessory protein (2):
DCAR_009476 DCAR_022624

Cell wall organisation > hemicellulose > heteromannan > biosynthesis > galactoglucomannan galactosyltransferase (MUCI10) (4):
DCAR_002617, DCAR_010811, DCAR_010810, DCAR_010816

Identifier: 21.2.3.1
Parent bin: Cell wall organisation > hemicellulose > heteromannan
Child terms with annotated genes: Cell wall organisation > hemicellulose > heteromannan > biosynthesis > mannan synthase activities (22); Cell wall organisation > hemicellulose > heteromannan > biosynthesis > mannan biosynthesis accessory protein (2); Cell wall organisation > hemicellulose > heteromannan > biosynthesis > galactoglucomannan galactosyltransferase (MUCI10) (4)
